Organism: Cenchrus purpureus
Source: MapMan bin assignment (PLAZA 5.0)

Lysine N-methyltransferase (2):
GWHGAORA008164 GWHGAORA064798

ATP-dependent activase (6):
GWHGAORA043205, GWHGAORA043184, GWHGAORA043204, GWHGAORA000422, GWHGAORA000423, GWHGAORA043185

Phosphatase (1):
GWHGAORA042269

Subgroup 4 (2):
GWHGAORA005470 GWHGAORA040417

RbcL-mRNA stability factor (2):
GWHGAORA017746, GWHGAORA052615

MapMan bin: Photosynthesis > calvin cycle > ribulose-1,5-bisphosphat carboxylase/oxygenase (RuBisCo) activity > RuBisCo regulation
Identifier: 1.2.1.3
Parent bin: Photosynthesis > calvin cycle > ribulose-1,5-bisphosphat carboxylase/oxygenase (RuBisCo) activity
Child terms with annotated genes: Photosynthesis > calvin cycle > ribulose-1,5-bisphosphat carboxylase/oxygenase (RuBisCo) activity > RuBisCo regulation > lysine N-methyltransferase (RbcMT) (2); Photosynthesis > calvin cycle > ribulose-1,5-bisphosphat carboxylase/oxygenase (RuBisCo) activity > RuBisCo regulation > ATP-dependent activase (RCA) (6); Photosynthesis > calvin cycle > ribulose-1,5-bisphosphat carboxylase/oxygenase (RuBisCo) activity > RuBisCo regulation > xylulose-1,5-bisphosphate phosphatase (CbbY) (1); Photosynthesis > calvin cycle > ribulose-1,5-bisphosphat carboxylase/oxygenase (RuBisCo) activity > RuBisCo regulation > carboxy-D-arabinitol-1-phosphatase (CA1PP) (2); Photosynthesis > calvin cycle > ribulose-1,5-bisphosphat carboxylase/oxygenase (RuBisCo) activity > RuBisCo regulation > rbcL-mRNA stability factor (MRL1) (2)
